Organism: Homo sapiens
Evidence: text mining, prediction, high-throughput screens or automatic expansion of pathway diagrams; not curated as such by hand

Text-mined or predicted regulation:
1. Transcription factors without a cited paper, each regulates transcription of [this gene product]: CEBPA, CTCF, EGR1, FOS, FOXA1, HNF4A, STAT1 [PAZAR, DoRothEA confidence D]; GATA2 [HOCOMOCO, PAZAR, DoRothEA confidence C]

Target: SLC9C2
Identifier: Q5TAH2
Protein name: Sodium/hydrogen exchanger 11